Fumigatus_GEM (panAsp-GEM): Pantothenate and CoA biosynthesis
Organism: Aspergillus fumigatus
15 reactions and 17 genes.
The model file names no subsystems; reactions are grouped by the subsystem or pathway that their identifiers have in BiGG, VMH, KEGG or MetaCyc, so a group may be only a fragment of its pathway.

1. 2-dehydropantoate formaldehyde-lyase (3-methyl-2-oxobutanoate-forming), EC 2.1.2.11, 4.1.2.12
   2-dehydropantoate <-> formaldehyde + (R)-3-methyl-2-oxobutanoate  (mitochondrion)
   Genes: AFUA_6G09170
   Rhea 23279; KEGG R01216

2. ATP:pantothenate 4'-phosphotransferase, EC 2.7.1.33, 2.7.1.34
   pantetheine + ATP -> pantetheine 4'-phosphate + ADP  (nucleus)
   Genes: AFUA_3G07180
   Rhea 22475; KEGG R02971; MetaNetX MNXR95885

3. ATP:pantothenate 4'-phosphotransferase, EC 2.7.1.33, 2.7.1.34
   pantetheine + ATP -> pantetheine 4'-phosphate + ADP  (cytoplasm)
   Genes: AFUA_3G07180
   Rhea 22475; KEGG R02971; MetaNetX MNXR95885

4. ATP:pantetheine-4'-phosphate adenylyltransferase, EC 2.7.7.3
   ATP + pantetheine 4'-phosphate -> dephospho-CoA + diphosphate  (cytoplasm)
   Rhea 19804; KEGG R03035; MetaNetX MNXR95892

5. ATP:pantothenate 4'-phosphotransferase, EC 2.7.1.33
   N-((R)-Pantothenoyl)-L-cysteine + ATP -> (R)-4'-Phosphopantothenoyl-L-cysteine + ADP  (nucleus)
   Genes: AFUA_3G07180
   KEGG R04391

6. ATP:pantothenate 4'-phosphotransferase, EC 2.7.1.33
   N-((R)-Pantothenoyl)-L-cysteine + ATP -> (R)-4'-Phosphopantothenoyl-L-cysteine + ADP  (cytoplasm)
   Genes: AFUA_3G07180
   KEGG R04391

7. (R)-2,3-dihydroxy-3-methylbutanoate:NADP+ oxidoreductase (isomerizing), EC 1.1.1.86, 1.1.1.383
   NADPH + (2S)-2-hydroxy-2-methyl-3-oxobutanoate -> (R)-2,3-dihydroxy-3-methylbutanoate + NADP(+)  (cytoplasm)
   Genes: AFUA_3G14490
   Rhea 22071; KEGG R04439

8. (R)-2,3-dihydroxy-3-methylbutanoate:NADP+ oxidoreductase (isomerizing), EC 1.1.1.86, 1.1.1.383
   NADPH + (2S)-2-hydroxy-2-methyl-3-oxobutanoate -> (R)-2,3-dihydroxy-3-methylbutanoate + NADP(+)  (mitochondrion)
   Genes: AFUA_3G14490
   Rhea 22071; KEGG R04439

9. pyruvate:pyruvate acetaldehydetransferase (decarboxylating); 2-acetolactate pyruvate-lyase (carboxylating), EC 2.2.1.6
   2 pyruvate -> CO2 + 2-Acetolactate  (mitochondrion)
   Genes: (AFUA_4G07210 and AFUA_3G10310) or AFUA_3G10310
   KEGG R00006

10. 3-aminopropanal:NAD+ oxidoreductase, EC 1.2.1.3, 1.2.1.5, 1.2.1.19
   3-aminopropanal + H2O + NAD(+) -> NADH + beta-alanine  (mitochondrion)
   Genes: AFUA_2G00720 or AFUA_4G08600 or AFUA_6G11430 or AFUA_7G01000 or AFUA_8G02310 or AFUA_4G02830
   Rhea 30698; KEGG R00904

11. spermidine:oxygen oxidoreductase (spermidine-forming), EC 1.5.3.16, 1.5.3.17
   spermine + H2O + oxygen -> spermidine + 3-aminopropanal + H2O2  (cytoplasm)
   Genes: AFUA_6G03510
   Rhea 25807; KEGG R09076

12. 3-aminopropanal:NAD+ oxidoreductase, EC 1.2.1.3, 1.2.1.5, 1.2.1.19
   3-aminopropanal + H2O + NAD(+) -> NADH + beta-alanine  (cytoplasm)
   Genes: AFUA_2G00720 or AFUA_4G08600 or AFUA_6G11430 or AFUA_7G01000 or AFUA_8G02310 or AFUA_4G02830
   Rhea 30698; KEGG R00904

13. spermidine:oxygen oxidoreductase (spermidine-forming), EC 1.5.3.16, 1.5.3.17
   oxygen + spermine + H2O -> H2O2 + spermidine + 3-aminopropanal  (vacuole)
   Genes: AFUA_5G09720
   Rhea 25807; KEGG R09076

14. 2,3-Dihydroxy-3-methylbutanoate hydro-lyase, EC 4.2.1.9
   (R)-2,3-Dihydroxy-3-methylpentanoate -> H2O + (S)-3-methyl-2-oxopentanoate  (cytoplasm)
   Genes: AFUA_1G07330 or AFUA_2G16300 or AFUA_1G03550
   Rhea 20939; KEGG R01209

15. 2,3-Dihydroxy-3-methylbutanoate hydro-lyase, EC 4.2.1.9
   (R)-2,3-Dihydroxy-3-methylpentanoate <-> H2O + (S)-3-methyl-2-oxopentanoate  (mitochondrion)
   Genes: AFUA_2G14210
   Rhea 20939; KEGG R01209